Lichen Planus Follicularis
Mus musculus, Rat Genome Database disease ontology annotations

Identifier: DOID:9001311
Synonyms: Follicular lichen planus tumidus; LICHEN PLANOPILARIS; Lichen planus follicularis tumidus
Parent terms: is a lichen planus
Evidence codes: ISO sequence orthology

Genes annotated directly (1):
- Hephl1 (hephaestin-like 1): ISO from ClinVar
